# Ppm1a
Organism: Rattus norvegicus (translated from human by orthology)
Identifier: P20650
Protein name: Protein phosphatase 1A

Regulation collected from pathway and interaction resources:
- Phosphorylation at Ser375 by Csnk2a1 [KEA, PhosphoSite; PMID 9688543]